Pathway: Arabinogalactan biosynthesis - Mycobacterium - Nocardiopsis changdeensis
KEGG pathway ncg00572
Organism: Nocardiopsis changdeensis (Prokaryotes > Bacteria > Actinomycetota > Nocardiopsis)
Genes are placed on KEGG's reference pathway by orthology. The organism may not use every step.
Only part of this genome's gene assignments is listed here.
Class: Metabolism > Glycan biosynthesis and metabolism

Just like lipoarabinomannan (map00571), arabinogalactan (AG) is a major heteropolysaccharide found on the mycobacterium cell wall. AG consists of a linear galactan chain of galactofuranosyl (Galf) residues covalently connected to peptidoglycan (PG), with branches of three similar arabinan chains comprising arabinofuranosyl (Araf) residues. The non-reducing ends of arabinans are often covalently attached to the long fatty acids of mycolic acids. Thus, the covalently linked network of PG and mycolylated AG, termed the mycolyl-arabinogalactan-peptidoglycan (mAGP) complex, forms an exceptionally robust cell wall and provides a permeability barrier to antibiotics.

Reactions:
Decaprenol phosphate + UDP-N-acetyl-D-glucosamine => GlcNAc-pyrophosphoryldecaprenol. UDP-N-acetyl-D-glucosamine + Decaprenol phosphate <=> UMP + GlcNAc-pyrophosphoryldecaprenol (R12075, EC 2.7.8.35). Catalysed by UDP-GlcNAc:undecaprenyl-phosphate/decaprenyl-phosphate GlcNAc-1-phosphate transferase: KGD84_25835.
